EMBL GEMs Microbulbifer marinus CGMCC 1 10657: Transport, Inner Membrane
Organism: Microbulbifer marinus CGMCC 1 10657
106 reactions and 25 genes.
The model file names no subsystems; reactions are grouped by the subsystem or pathway that their identifiers have in BiGG, VMH, KEGG or MetaCyc, so a group may be only a fragment of its pathway.

1. 1,2 diacylglycerol transport via flipping (periplasm to cytoplasm, n-C12:0) (12DGR120tipp)
   1,2-Diacyl-sn-glycerol (didodecanoyl, n-C12:0) [periplasm] => 1,2-Diacyl-sn-glycerol (didodecanoyl, n-C12:0) [cytosol]

2. 1,2 diacylglycerol transport via flipping (periplasm to cytoplasm, n-C14:0) (12DGR140tipp)
   1,2-Diacyl-sn-glycerol (ditetradecanoyl, n-C14:0) [periplasm] => 1,2-Diacyl-sn-glycerol (ditetradecanoyl, n-C14:0) [cytosol]

3. 1,2 diacylglycerol transport via flipping (periplasm to cytoplasm, n-C14:1) (12DGR141tipp)
   1,2-Diacyl-sn-glycerol (ditetradec-7-enoyl, n-C14:1) [periplasm] => 1,2-Diacyl-sn-glycerol (ditetradec-7-enoyl, n-C14:1) [cytosol]

4. 1,2 diacylglycerol transport via flipping (periplasm to cytoplasm, n-C16:1) (12DGR161tipp)
   1,2-Diacyl-sn-glycerol (dihexadec-9-enoyl, n-C16:1) [periplasm] => 1,2-Diacyl-sn-glycerol (dihexadec-9-enoyl, n-C16:1) [cytosol]

5. 1,2 diacylglycerol transport via flipping (periplasm to cytoplasm, n-C18:0) (12DGR180tipp)
   1,2-Diacyl-sn-glycerol (dioctadecanoyl, n-C18:0) [periplasm] => 1,2-Diacyl-sn-glycerol (dioctadecanoyl, n-C18:0) [cytosol]

6. 1,2 diacylglycerol transport via flipping (periplasm to cytoplasm, n-C18:1) (12DGR181tipp)
   1,2-Diacyl-sn-glycerol (dioctadec-11-enoyl, n-C18:1) [periplasm] => 1,2-Diacyl-sn-glycerol (dioctadec-11-enoyl, n-C18:1) [cytosol]

7. 2-Acyl-sn-glycero-3-phosphoethanolamine (n-C12:0) transporter via facilitated diffusion (periplasm) (2AGPE120tipp)
   2-Acyl-sn-glycero-3-phosphoethanolamine (n-C12:0) [periplasm] => 2-Acyl-sn-glycero-3-phosphoethanolamine (n-C12:0) [cytosol]

8. 2-Acyl-sn-glycero-3-phosphoethanolamine (n-C14:0) transporter via facilitated diffusion (periplasm) (2AGPE140tipp)
   2-Acyl-sn-glycero-3-phosphoethanolamine (n-C14:0) [periplasm] => 2-Acyl-sn-glycero-3-phosphoethanolamine (n-C14:0) [cytosol]

9. 2-Acyl-sn-glycero-3-phosphoethanolamine (n-C14:1) transporter via facilitated diffusion (periplasm) (2AGPE141tipp)
   2-Acyl-sn-glycero-3-phosphoethanolamine (n-C14:1) [periplasm] => 2-Acyl-sn-glycero-3-phosphoethanolamine (n-C14:1) [cytosol]

10. 2-Acyl-sn-glycero-3-phosphoethanolamine (n-C16:0) transporter via facilitated diffusion (periplasm) (2AGPE160tipp)
   2-Acyl-sn-glycero-3-phosphoethanolamine (n-C16:0) [periplasm] => 2-Acyl-sn-glycero-3-phosphoethanolamine (n-C16:0) [cytosol]

11. 2-Acyl-sn-glycero-3-phosphoethanolamine (n-C16:1) transporter via facilitated diffusion (periplasm) (2AGPE161tipp)
   2-Acyl-sn-glycero-3-phosphoethanolamine (n-C16:1) [periplasm] => 2-Acyl-sn-glycero-3-phosphoethanolamine (n-C16:1) [cytosol]

12. 2-Acyl-sn-glycero-3-phosphoethanolamine (n-C18:0) transporter via facilitated diffusion (periplasm) (2AGPE180tipp)
   2-Acyl-sn-glycero-3-phosphoethanolamine (n-C18:0) [periplasm] => 2-Acyl-sn-glycero-3-phosphoethanolamine (n-C18:0) [cytosol]

13. 2-Acyl-sn-glycero-3-phosphoethanolamine (n-C18:1) transporter via facilitated diffusion (periplasm) (2AGPE181tipp)
   2-Acyl-sn-glycero-3-phosphoethanolamine (n-C18:1) [periplasm] => 2-Acyl-sn-glycero-3-phosphoethanolamine (n-C18:1) [cytosol]

14. 2-Acyl-sn-glycero-3-phosphoglycerol (n-C12:0) transporter via facilitated diffusion (periplasm) (2AGPG120tipp)
   2-Acyl-sn-glycero-3-phosphoglycerol (n-C12:0) [periplasm] => 2-Acyl-sn-glycero-3-phosphoglycerol (n-C12:0) [cytosol]

15. 2-Acyl-sn-glycero-3-phosphoglycerol (n-C14:0) transporter via facilitated diffusion (periplasm) (2AGPG140tipp)
   2-Acyl-sn-glycero-3-phosphoglycerol (n-C14:0) [periplasm] => 2-Acyl-sn-glycero-3-phosphoglycerol (n-C14:0) [cytosol]

16. 2-Acyl-sn-glycero-3-phosphoglycerol (n-C14:1) transporter via facilitated diffusion (periplasm) (2AGPG141tipp)
   2-Acyl-sn-glycero-3-phosphoglycerol (n-C14:1) [periplasm] => 2-Acyl-sn-glycero-3-phosphoglycerol (n-C14:1) [cytosol]

17. 2-Acyl-sn-glycero-3-phosphoglycerol (n-C16:0) transporter via facilitated diffusion (periplasm) (2AGPG160tipp)
   2-Acyl-sn-glycero-3-phosphoglycerol (n-C16:0) [periplasm] => 2-Acyl-sn-glycero-3-phosphoglycerol (n-C16:0) [cytosol]

18. 2-Acyl-sn-glycero-3-phosphoglycerol (n-C16:1) transporter via facilitated diffusion (periplasm) (2AGPG161tipp)
   2-Acyl-sn-glycero-3-phosphoglycerol (n-C16:1) [periplasm] => 2-Acyl-sn-glycero-3-phosphoglycerol (n-C16:1) [cytosol]

19. 2-Acyl-sn-glycero-3-phosphoglycerol (n-C18:0) transporter via facilitated diffusion (periplasm) (2AGPG180tipp)
   2-Acyl-sn-glycero-3-phosphoglycerol (n-C18:0) [periplasm] => 2-Acyl-sn-glycero-3-phosphoglycerol (n-C18:0) [cytosol]

20. 2-Acyl-sn-glycero-3-phosphoglycerol (n-C18:1) transporter via facilitated diffusion (periplasm) (2AGPG181tipp)
   2-Acyl-sn-glycero-3-phosphoglycerol (n-C18:1) [periplasm] => 2-Acyl-sn-glycero-3-phosphoglycerol (n-C18:1) [cytosol]

21. H+/Isovalerate symport (periplasm) (3MBt2pp)
   H+ [periplasm] + 3-Methylbutanoic acid [periplasm] => H+ [cytosol] + 3-Methylbutanoic acid [cytosol]
   Genes: WP_091386446.1

22. Na+/Isovalerate symport (periplasm) (3MBt4pp)
   Sodium [periplasm] + 3-Methylbutanoic acid [periplasm] => Sodium [cytosol] + 3-Methylbutanoic acid [cytosol]
   Genes: WP_091386446.1

23. 4-hydroxybenzoaldehyde transport in via proton symport  (periplasm) (4HBALDt2pp)
   H+ [periplasm] + 4-Hydroxybenzaldehyde [periplasm] => H+ [cytosol] + 4-Hydroxybenzaldehyde [cytosol]

24. 4 hydroxyphenylacetate transport in via proton symport periplasm (4HOXPACt2pp)
   H+ [periplasm] + 4-Hydroxyphenylacetate [periplasm] => H+ [cytosol] + 4-Hydroxyphenylacetate [cytosol]
   Genes: WP_091387554.1

25. Acetate reversible transport via proton symport (periplasm) (ACt2rpp)
   Acetate [periplasm] + H+ [periplasm] <=> Acetate [cytosol] + H+ [cytosol]
   Genes: WP_091386446.1

26. Na+/Acetate symport (periplasm) (ACt4pp)
   Acetate [periplasm] + Sodium [periplasm] <=> Acetate [cytosol] + Sodium [cytosol]
   Genes: WP_091386446.1

27. Adenine transport via proton symport (reversible) (periplasm) (ADEt2rpp)
   Adenine [periplasm] + H+ [periplasm] <=> Adenine [cytosol] + H+ [cytosol]
   Genes: WP_091388601.1

28. D-alanyl-D-alanine (DalaDala) transport via ABC system (periplasm) (ALAALAabcpp)
   ATP [cytosol] + H2O [cytosol] + D-Alanyl-D-alanine [periplasm] => ADP [cytosol] + D-Alanyl-D-alanine [cytosol] + H+ [cytosol] + Phosphate [cytosol]

29. L-alanine transport in via sodium symport (periplasm) (ALAt4pp)
   L-Alanine [periplasm] + Sodium [periplasm] => L-Alanine [cytosol] + Sodium [cytosol]
   Genes: WP_091385194.1

30. Arginine/agmatine antiport (periplasm) (ARGAGMt7pp)
   Agmatine [cytosol] + L-Arginine [periplasm] <=> L-Arginine [cytosol] + Agmatine [periplasm]
   Genes: WP_091386997.1

31. L-asparagine reversible transport via proton symport (periplasm) (ASNt2rpp)
   L-Asparagine [periplasm] + H+ [periplasm] <=> L-Asparagine [cytosol] + H+ [cytosol]

32. Butanol transport via proton symport (periplasm) (BTOHt2rpp)
   H+ [periplasm] + Butanol [periplasm] <=> H+ [cytosol] + Butanol [cytosol]

33. Butyrate transport via proton symport, reversible (periplasm) (BUTt2rpp)
   Butyrate (n-C4:0) [periplasm] + H+ [periplasm] <=> Butyrate (n-C4:0) [cytosol] + H+ [cytosol]
   Genes: WP_091386446.1

34. Butyrate transport via sodium symport (periplasm) (BUTt4pp)
   Butyrate (n-C4:0) [periplasm] + Sodium [periplasm] => Butyrate (n-C4:0) [cytosol] + Sodium [cytosol]
   Genes: WP_091386446.1

35. Benzaldehyde transport in via proton symport (periplasm) (BZALt2pp)
   H+ [periplasm] + Benzaldehyde [periplasm] => H+ [cytosol] + Benzaldehyde [cytosol]

36. L-Cysteinylglycine (Cys-Gly) transport via ABC system (periplasm) (CGLYabcpp)
   ATP [cytosol] + H2O [cytosol] + Cys-Gly [periplasm] => ADP [cytosol] + Cys-Gly [cytosol] + H+ [cytosol] + Phosphate [cytosol]

37. Choline transport via proton symport (periplasm) (CHLt2pp)
   Choline [periplasm] + H+ [periplasm] => Choline [cytosol] + H+ [cytosol]
   Genes: WP_091386442.1 or WP_091386909.1

38. CO2 transporter via diffusion (periplasm) (CO2tpp)
   CO2 [periplasm] <=> CO2 [cytosol]
   Genes: none (spontaneous)

39. L-cysteine export via facilitated transport (CYStpp)
   L-Cysteine [cytosol] => L-Cysteine [periplasm]
   Genes: WP_091384013.1 or WP_091390720.1

40. D-alanine transport in via proton symport (periplasm) (DALAt2pp)
   D-Alanine [periplasm] + H+ [periplasm] => D-Alanine [cytosol] + H+ [cytosol]

41. Ethanolamine transport in via proton symport (ETHAt2pp)
   Ethanolamine [periplasm] + H+ [periplasm] => Ethanolamine [cytosol] + H+ [cytosol]

42. Ethanol reversible transport via diffusion (periplasm) (ETOHtrpp)
   Ethanol [periplasm] <=> Ethanol [cytosol]
   Genes: none (spontaneous)

43. Enterochelin transport2 via ABC system periplasm (FEENTER2tpp)
   ATP [cytosol] + Enterochelin [cytosol] + H2O [cytosol] => ADP [cytosol] + H+ [cytosol] + Phosphate [cytosol] + Enterochelin [periplasm]
   Genes: WP_091391250.1

44. Sn-glycerol-3-phosphocholine transport via ABC system (periplasm) (G3PCabcpp)
   ATP [cytosol] + H2O [cytosol] + Sn-Glycero-3-phosphocholine [periplasm] => ADP [cytosol] + Sn-Glycero-3-phosphocholine [cytosol] + H+ [cytosol] + Phosphate [cytosol]

45. Sn-glycerol-3-phosphoethanolamine transport via ABC system (periplasm) (G3PIabcpp)
   ATP [cytosol] + H2O [cytosol] + Sn-Glycero-3-phospho-1-inositol [periplasm] => ADP [cytosol] + Sn-Glycero-3-phospho-1-inositol [cytosol] + H+ [cytosol] + Phosphate [cytosol]

46. Sn-glycerol-3-phosphoserine transport via ABC system (periplasm) (G3PSabcpp)
   ATP [cytosol] + H2O [cytosol] + Glycerophosphoserine [periplasm] => ADP [cytosol] + Glycerophosphoserine [cytosol] + H+ [cytosol] + Phosphate [cytosol]

47. D-glucuronate transport via proton symport, reversible (periplasm) (GLCURt2rpp)
   D-Glucuronate [periplasm] + H+ [periplasm] <=> D-Glucuronate [cytosol] + H+ [cytosol]

48. L-glutamate transport via ABC system (periplasm) (GLUabcpp), EC 3.6.3.21
   ATP [cytosol] + H2O [cytosol] + L-Glutamate [periplasm] => ADP [cytosol] + L-Glutamate [cytosol] + H+ [cytosol] + Phosphate [cytosol]

49. Sn-Glycerol 3-phosphate transport via ABC system (periplasm) (GLYC3Pabcpp), EC 3.6.3.20
   ATP [cytosol] + H2O [cytosol] + Glycerol 3-phosphate [periplasm] => ADP [cytosol] + Glycerol 3-phosphate [cytosol] + H+ [cytosol] + Phosphate [cytosol]

50. Glycerol transport via channel (periplasm) (GLYCtpp)
   Glycerol [cytosol] <=> Glycerol [periplasm]
   Genes: none (spontaneous)

51. Glycine transport in via sodium symport (periplasm) (GLYt4pp)
   Glycine [periplasm] + Sodium [periplasm] => Glycine [cytosol] + Sodium [cytosol]
   Genes: WP_091385194.1

52. Glutathione export via ABC system (cytoplasm to periplasm) (GTHRDabc2pp)
   ATP [cytosol] + Reduced glutathione [cytosol] + H2O [cytosol] => ADP [cytosol] + H+ [cytosol] + Phosphate [cytosol] + Reduced glutathione [periplasm]

53. H2O transport via diffusion (periplasm) (H2Otpp)
   H2O [periplasm] <=> H2O [cytosol]
   Genes: none (spontaneous)

54. Hexanoate transport via proton symport, reversible (periplasm) (HEXt2rpp)
   H+ [periplasm] + Hexanoate (n-C6:0) [periplasm] <=> H+ [cytosol] + Hexanoate (n-C6:0) [cytosol]

55. Na+/myo-inositol symporter (periplasm) (INOSTt4pp)
   Myo-Inositol [periplasm] + Sodium [periplasm] => Myo-Inositol [cytosol] + Sodium [cytosol]
   Genes: WP_091388581.1

56. KDO(2)-lipid IV A transport via ABC system (periplasm) (K2L4Aabcpp)
   ATP [cytosol] + H2O [cytosol] + KDO(2)-lipid IV(A) [cytosol] => ADP [cytosol] + H+ [cytosol] + Phosphate [cytosol] + KDO(2)-lipid IV(A) [periplasm]
   Genes: WP_091387363.1

57. L-lysine transport out via proton antiport (cytoplasm to periplasm) (LYSt3pp)
   L-Lysine [cytosol] + H+ [periplasm] => H+ [cytosol] + L-Lysine [periplasm]
   Genes: WP_091385310.1

58. Methanol reversible transport via diffusion (periplasm) (MEOHtrpp)
   Methanol [periplasm] <=> Methanol [cytosol]
   Genes: none (spontaneous)

59. Manganese (Mn+2) transport in via proton symport (periplasm) (MNt2pp)
   H+ [periplasm] + Mn2+ [periplasm] => H+ [cytosol] + Mn2+ [cytosol]
   Genes: WP_091391168.1

60. Nitrate transport in via proton symport (periplasm) (NO3t2pp)
   H+ [periplasm] + Nitrate [periplasm] => H+ [cytosol] + Nitrate [cytosol]
   Genes: WP_091386616.1

61. Oxalate:Formate antiporter (periplasm) (OXFOt4pp)
   Formate [cytosol] + Oxalate [periplasm] <=> Oxalate [cytosol] + Formate [periplasm]

62. Phosphatidate transport via ABC system (n-C12:0, periplasm) (PA120abcpp)
   ATP [cytosol] + H2O [cytosol] + 1,2-didodecanoyl-sn-glycerol 3-phosphate [cytosol] => ADP [cytosol] + H+ [cytosol] + Phosphate [cytosol] + 1,2-didodecanoyl-sn-glycerol 3-phosphate [periplasm]
   Genes: WP_091387363.1

63. Phosphatidate transport via ABC system (n-C14:0, periplasm) (PA140abcpp)
   ATP [cytosol] + H2O [cytosol] + 1,2-ditetradecanoyl-sn-glycerol 3-phosphate [cytosol] => ADP [cytosol] + H+ [cytosol] + Phosphate [cytosol] + 1,2-ditetradecanoyl-sn-glycerol 3-phosphate [periplasm]
   Genes: WP_091387363.1

64. Phosphatidate transport via ABC system (n-C14:1, periplasm) (PA141abcpp)
   ATP [cytosol] + H2O [cytosol] + 1,2-ditetradec-7-enoyl-sn-glycerol 3-phosphate [cytosol] => ADP [cytosol] + H+ [cytosol] + Phosphate [cytosol] + 1,2-ditetradec-7-enoyl-sn-glycerol 3-phosphate [periplasm]
   Genes: WP_091387363.1

65. Phosphatidate transport via ABC system (n-C16:0, periplasm) (PA160abcpp)
   ATP [cytosol] + H2O [cytosol] + 1,2-dihexadecanoyl-sn-glycerol 3-phosphate [cytosol] => ADP [cytosol] + H+ [cytosol] + Phosphate [cytosol] + 1,2-dihexadecanoyl-sn-glycerol 3-phosphate [periplasm]
   Genes: WP_091387363.1

66. Phosphatidate transport via ABC system (n-C16:1, periplasm) (PA161abcpp)
   ATP [cytosol] + H2O [cytosol] + 1,2-dihexadec-9-enoyl-sn-glycerol 3-phosphate [cytosol] => ADP [cytosol] + H+ [cytosol] + Phosphate [cytosol] + 1,2-dihexadec-9-enoyl-sn-glycerol 3-phosphate [periplasm]
   Genes: WP_091387363.1

67. Phosphatidate transport via ABC system (n-C18:0, periplasm) (PA180abcpp)
   ATP [cytosol] + H2O [cytosol] + 1,2-dioctadecanoyl-sn-glycerol 3-phosphate [cytosol] => ADP [cytosol] + H+ [cytosol] + Phosphate [cytosol] + 1,2-dioctadecanoyl-sn-glycerol 3-phosphate [periplasm]
   Genes: WP_091387363.1

68. Phosphatidate transport via ABC system (n-C18:1, periplasm) (PA181abcpp)
   ATP [cytosol] + H2O [cytosol] + 1,2-dioctadec-11-enoyl-sn-glycerol 3-phosphate [cytosol] => ADP [cytosol] + H+ [cytosol] + Phosphate [cytosol] + 1,2-dioctadec-11-enoyl-sn-glycerol 3-phosphate [periplasm]
   Genes: WP_091387363.1

69. Phosphatidylethanolamine transport via ABC system (n-C12:0, periplasm) (PE120abcpp)
   ATP [cytosol] + H2O [cytosol] + Phosphatidylethanolamine (didodecanoyl, n-C12:0) [cytosol] => ADP [cytosol] + H+ [cytosol] + Phosphate [cytosol] + Phosphatidylethanolamine (didodecanoyl, n-C12:0) [periplasm]
   Genes: WP_091384601.1 or WP_091387363.1

70. Phosphatidylethanolamine transport via ABC system (n-C14:0, periplasm) (PE140abcpp)
   ATP [cytosol] + H2O [cytosol] + Phosphatidylethanolamine (ditetradecanoyl, n-C14:0) [cytosol] => ADP [cytosol] + H+ [cytosol] + Phosphate [cytosol] + Phosphatidylethanolamine (ditetradecanoyl, n-C14:0) [periplasm]
   Genes: WP_091387363.1

71. Phosphatidylethanolamine transport via ABC system (n-C14:1, periplasm) (PE141abcpp)
   ATP [cytosol] + H2O [cytosol] + Phosphatidylethanolamine (ditetradec-7-enoyl, n-C14:1) [cytosol] => ADP [cytosol] + H+ [cytosol] + Phosphate [cytosol] + Phosphatidylethanolamine (ditetradec-7-enoyl, n-C14:1) [periplasm]
   Genes: WP_091387363.1

72. Phosphatidylethanolamine transport via ABC system (n-C16:0, periplasm) (PE160abcpp)
   ATP [cytosol] + H2O [cytosol] + Phosphatidylethanolamine (dihexadecanoyl, n-C16:0) [cytosol] => ADP [cytosol] + H+ [cytosol] + Phosphate [cytosol] + Phosphatidylethanolamine (dihexadecanoyl, n-C16:0) [periplasm]
   Genes: WP_091384601.1 or WP_091387363.1

73. Phosphatidylethanolamine transport via ABC system (n-C16:1, periplasm) (PE161abcpp)
   ATP [cytosol] + H2O [cytosol] + Phosphatidylethanolamine (dihexadec-9enoyl, n-C16:1) [cytosol] => ADP [cytosol] + H+ [cytosol] + Phosphate [cytosol] + Phosphatidylethanolamine (dihexadec-9enoyl, n-C16:1) [periplasm]
   Genes: WP_091384601.1 or WP_091387363.1

74. Phosphatidylethanolamine transport via ABC system (n-C18:0, periplasm) (PE180abcpp)
   ATP [cytosol] + H2O [cytosol] + Phosphatidylethanolamine (dioctadecanoyl, n-C18:0) [cytosol] => ADP [cytosol] + H+ [cytosol] + Phosphate [cytosol] + Phosphatidylethanolamine (dioctadecanoyl, n-C18:0) [periplasm]
   Genes: WP_091384601.1 or WP_091387363.1

75. Phosphatidylethanolamine transport via ABC system (n-C18:1, periplasm) (PE181abcpp)
   ATP [cytosol] + H2O [cytosol] + Phosphatidylethanolamine (dioctadec-11-enoyl, n-C18:1) [cytosol] => ADP [cytosol] + H+ [cytosol] + Phosphate [cytosol] + Phosphatidylethanolamine (dioctadec-11-enoyl, n-C18:1) [periplasm]
   Genes: WP_091384601.1 or WP_091387363.1

76. Phosphatidylglycerol transport via ABC system (n-C12:0, periplasm) (PG120abcpp)
   ATP [cytosol] + H2O [cytosol] + Phosphatidylglycerol (didodecanoyl, n-C12:0) [cytosol] => ADP [cytosol] + H+ [cytosol] + Phosphate [cytosol] + Phosphatidylglycerol (didodecanoyl, n-C12:0) [periplasm]
   Genes: WP_091387363.1

77. Phosphatidylglycerol transport via ABC system (n-C14:0, periplasm) (PG140abcpp)
   ATP [cytosol] + H2O [cytosol] + Phosphatidylglycerol (ditetradecanoyl, n-C14:0) [cytosol] => ADP [cytosol] + H+ [cytosol] + Phosphate [cytosol] + Phosphatidylglycerol (ditetradecanoyl, n-C14:0) [periplasm]
   Genes: WP_091387363.1

78. Phosphatidylglycerol transport via ABC system (n-C14:1, periplasm) (PG141abcpp)
   ATP [cytosol] + H2O [cytosol] + Phosphatidylglycerol (ditetradec-7-enoyl, n-C14:1) [cytosol] => ADP [cytosol] + H+ [cytosol] + Phosphate [cytosol] + Phosphatidylglycerol (ditetradec-7-enoyl, n-C14:1) [periplasm]
   Genes: WP_091387363.1

79. Phosphatidylglycerol transport via ABC system (n-C16:0, periplasm) (PG160abcpp)
   ATP [cytosol] + H2O [cytosol] + Phosphatidylglycerol (dihexadecanoyl, n-C16:0) [cytosol] => ADP [cytosol] + H+ [cytosol] + Phosphate [cytosol] + Phosphatidylglycerol (dihexadecanoyl, n-C16:0) [periplasm]
   Genes: WP_091387363.1

80. Phosphatidylglycerol transport via ABC system (n-C16:1, periplasm) (PG161abcpp)
   ATP [cytosol] + H2O [cytosol] + Phosphatidylglycerol (dihexadec-9-enoyl, n-C16:1) [cytosol] => ADP [cytosol] + H+ [cytosol] + Phosphate [cytosol] + Phosphatidylglycerol (dihexadec-9-enoyl, n-C16:1) [periplasm]
   Genes: WP_091387363.1

81. Phosphatidylglycerol transport via ABC system (n-C18:0, periplasm) (PG180abcpp)
   ATP [cytosol] + H2O [cytosol] + Phosphatidylglycerol (dioctadecanoyl, n-C18:0) [cytosol] => ADP [cytosol] + H+ [cytosol] + Phosphate [cytosol] + Phosphatidylglycerol (dioctadecanoyl, n-C18:0) [periplasm]
   Genes: WP_091387363.1

82. Phosphatidylglycerol transport via ABC system (n-C18:1, periplasm) (PG181abcpp)
   ATP [cytosol] + H2O [cytosol] + Phosphatidylglycerol (dioctadec-11-enoyl, n-C18:1) [cytosol] => ADP [cytosol] + H+ [cytosol] + Phosphate [cytosol] + Phosphatidylglycerol (dioctadec-11-enoyl, n-C18:1) [periplasm]
   Genes: WP_091387363.1

83. Phosphatidylglycerophosphate transport via ABC system (n-C12:0, periplasm) (PGP120abcpp)
   ATP [cytosol] + H2O [cytosol] + Phosphatidylglycerophosphate (didodecanoyl, n-C12:0) [cytosol] => ADP [cytosol] + H+ [cytosol] + Phosphate [cytosol] + Phosphatidylglycerophosphate (didodecanoyl, n-C12:0) [periplasm]
   Genes: WP_091384601.1 or WP_091387363.1

84. Phosphatidylglycerophosphate transport via ABC system (n-C14:0, periplasm) (PGP140abcpp)
   ATP [cytosol] + H2O [cytosol] + Phosphatidylglycerophosphate (ditetradecanoyl, n-C14:0) [cytosol] => ADP [cytosol] + H+ [cytosol] + Phosphate [cytosol] + Phosphatidylglycerophosphate (ditetradecanoyl, n-C14:0) [periplasm]
   Genes: WP_091387363.1

85. Phosphatidylglycerophosphate transport via ABC system (n-C14:1, periplasm) (PGP141abcpp)
   ATP [cytosol] + H2O [cytosol] + Phosphatidylglycerophosphate (ditetradec-7-enoyl, n-C14:1) [cytosol] => ADP [cytosol] + H+ [cytosol] + Phosphate [cytosol] + Phosphatidylglycerophosphate (ditetradec-7-enoyl, n-C14:1) [periplasm]
   Genes: WP_091387363.1

86. Phosphatidylglycerophosphate transport via ABC system (n-C16:0, periplasm) (PGP160abcpp)
   ATP [cytosol] + H2O [cytosol] + Phosphatidylglycerophosphate (dihexadecanoyl, n-C16:0) [cytosol] => ADP [cytosol] + H+ [cytosol] + Phosphate [cytosol] + Phosphatidylglycerophosphate (dihexadecanoyl, n-C16:0) [periplasm]
   Genes: WP_091384601.1 or WP_091387363.1

87. Phosphatidylglycerophosphate transport via ABC system (n-C16:1, periplasm) (PGP161abcpp)
   ATP [cytosol] + H2O [cytosol] + Phosphatidylglycerophosphate (dihexadec-9-enoyl, n-C16:1) [cytosol] => ADP [cytosol] + H+ [cytosol] + Phosphate [cytosol] + Phosphatidylglycerophosphate (dihexadec-9-enoyl, n-C16:1) [periplasm]
   Genes: WP_091384601.1 or WP_091387363.1

88. Phosphatidylglycerophosphate transport via ABC system (n-C18:0, periplasm) (PGP180abcpp)
   ATP [cytosol] + H2O [cytosol] + Phosphatidylglycerophosphate (dioctadecanoyl, n-C18:0) [cytosol] => ADP [cytosol] + H+ [cytosol] + Phosphate [cytosol] + Phosphatidylglycerophosphate (dioctadecanoyl, n-C18:0) [periplasm]
   Genes: WP_091384601.1 or WP_091387363.1

89. Phosphatidylglycerophosphate transport via ABC system (n-C18:1, periplasm) (PGP181abcpp)
   ATP [cytosol] + H2O [cytosol] + Phosphatidylglycerophosphate (dioctadec-11-enoyl, n-C18:1) [cytosol] => ADP [cytosol] + H+ [cytosol] + Phosphate [cytosol] + Phosphatidylglycerophosphate (dioctadec-11-enoyl, n-C18:1) [periplasm]
   Genes: WP_091384601.1 or WP_091387363.1

90. H+/Propionate symporter (periplasm) (PPAt2pp)
   H+ [periplasm] + Propionate (n-C3:0) [periplasm] => H+ [cytosol] + Propionate (n-C3:0) [cytosol]
   Genes: WP_091386446.1

91. Na+/Propionate symporter (periplasm) (PPAt4pp)
   Sodium [periplasm] + Propionate (n-C3:0) [periplasm] => Sodium [cytosol] + Propionate (n-C3:0) [cytosol]
   Genes: WP_091386446.1 or WP_091388960.1

92. Propanol transport in via proton symport (periplasm) (PPOHt2pp)
   H+ [periplasm] + 1-Propanol [periplasm] => H+ [cytosol] + 1-Propanol [cytosol]

93. L-Prolinylglycine (Pro-Gly) transport via ABC system (periplasm) (PROGLYabcpp)
   ATP [cytosol] + H2O [cytosol] + L-Prolinylglycine [periplasm] => ADP [cytosol] + H+ [cytosol] + Phosphate [cytosol] + L-Prolinylglycine [cytosol]

94. Na+/Proline-L symporter (periplasm) (PROt4pp)
   Sodium [periplasm] + L-Proline [periplasm] => Sodium [cytosol] + L-Proline [cytosol]
   Genes: WP_091388960.1

95. Pyruvate reversible transport via proton symport (periplasm) (PYRt2rpp)
   H+ [periplasm] + Pyruvate [periplasm] <=> H+ [cytosol] + Pyruvate [cytosol]
   Genes: WP_091386446.1

96. Pyruvate transport via sodium symport (PYRt4pp)
   Sodium [periplasm] + Pyruvate [periplasm] => Sodium [cytosol] + Pyruvate [cytosol]
   Genes: WP_091386446.1

97. Salmochelin S4 transport via ABC system periplasm (SALCHS4abcpp)
   ATP [cytosol] + H2O [cytosol] + Salmochelin-S4 [cytosol] => ADP [cytosol] + H+ [cytosol] + Phosphate [cytosol] + Salmochelin-S4 [periplasm]
   Genes: WP_091391250.1

98. Spermidine transport out via proton antiport (periplasm) (SPMDt3pp)
   Spermidine [cytosol] + H+ [periplasm] => H+ [cytosol] + Spermidine [periplasm]
   Genes: WP_091385596.1 and WP_091387844.1

99. Taurine transport via ABC system (periplasm) (TAURabcpp), EC 3.6.3.36
   ATP [cytosol] + H2O [cytosol] + Taurine [periplasm] => ADP [cytosol] + H+ [cytosol] + Phosphate [cytosol] + Taurine [cytosol]

100. L-valine reversible transport via proton symport (periplasm) (VALt2rpp)
   H+ [periplasm] + L-Valine [periplasm] <=> H+ [cytosol] + L-Valine [cytosol]

101. D-arabinose transport via proton symport (periplasm) (DARBt2rpp)
   H+ [periplasm] + D Arabinose [periplasm] => H+ [cytosol] + D Arabinose [cytosol]
   Genes: WP_091389185.1

102. D-arabinose transport via proton antiport (periplasm) (DARBt3ipp)
   H+ [periplasm] + D Arabinose [cytosol] => H+ [cytosol] + D Arabinose [periplasm]
   Genes: WP_091386352.1

103. Indole transport via proton symport, irreversible (periplasm) (INDOLEt2pp)
   H+ [cytosol] + Indole [cytosol] => H+ [periplasm] + Indole [periplasm]
   Genes: WP_091384703.1 or (WP_091384703.1 and WP_091384705.1) or (WP_091384703.1 and WP_091384705.1 and WP_091387217.1)

104. Indole transport via proton symport, reversible (periplasm) (INDOLEt2rpp)
   H+ [periplasm] + Indole [periplasm] <=> H+ [cytosol] + Indole [cytosol]

105. L-threonine efflux transport via proton antiport (periplasm) (THRt2pp)
   L-Threonine [cytosol] + H+ [periplasm] => H+ [cytosol] + L-Threonine [periplasm]
   Genes: WP_091386003.1

106. L-threonine reversible transport via proton symport (periplasm) (THRt2rpp)
   H+ [periplasm] + L-Threonine [periplasm] <=> H+ [cytosol] + L-Threonine [cytosol]